# Benzoate degradation - Corynebacterium occultum
KEGG pathway cok00362
Organism: Corynebacterium occultum (Prokaryotes > Bacteria > Actinomycetota > Corynebacterium)
Projected from a reference pathway through KEGG orthologs, so not all of it need apply to this organism.
Class: Metabolism > Xenobiotics biodegradation and metabolism

[Catechol ortho-cleavage, catechol => 3-oxoadipate (module M00568, complete in this genome)]
Step 1: Catechol => cis,cis-Muconate. Catechol + Oxygen <=> cis,cis-Muconate (R00817, EC 1.13.11.1). Catalysed by catechol 1,2-dioxygenase: npcC2 (COCCU_00585), clcA2 (COCCU_10760), clcA3 (COCCU_14120).
Step 2: cis,cis-Muconate <=> (S)-5-Oxo-2,5-dihydrofuran-2-acetate (R06989, EC 5.5.1.1). Catalysed by muconate cycloisomerase: catB (COCCU_10755).
Step 3: (S)-5-Oxo-2,5-dihydrofuran-2-acetate <=> 2-Oxo-2,3-dihydrofuran-5-acetate (R06990, EC 5.3.3.4). Catalysed by muconolactone D-isomerase: catC1 (COCCU_01020), catC2 (COCCU_10745), catC3 (COCCU_10750).
Step 4: 2-Oxo-2,3-dihydrofuran-5-acetate => 3-Oxoadipate. 2-Oxo-2,3-dihydrofuran-5-acetate + H2O <=> 3-Oxoadipate (R02991, EC 3.1.1.24). Catalysed by 3-oxoadipate enol-lactonase: catD1 (COCCU_01005), catD3 (COCCU_10695).

[Further reactions]
- Cyclohexane-1-carboxylate => trans-4-Hydroxycyclohexanecarboxylate. Cyclohexane-1-carboxylate + 2 Reduced ferredoxin + Oxygen + 2 H+ <=> trans-4-Hydroxycyclohexanecarboxylate + 2 Oxidized ferredoxin + H2O (R13327, EC 1.14.15.40). Catalysed by 3-phenylpropionate/trans-cinnamate dioxygenase ferredoxin reductase component: andAa1 (COCCU_04455), thcD2 (COCCU_14155); ferredoxin, 2Fe-2S: thcC (COCCU_14150).
- 2-Hydroxymuconate semialdehyde => 2-Hydroxy-2,4-pentadienoate. 2-Hydroxy-2,4-pentadienoate + Formate <=> 2-Hydroxymuconate semialdehyde + H2O (R02604, EC 3.7.1.9). Catalysed by 2-hydroxymuconate-semialdehyde hydrolase: xylF (COCCU_04420).
- 2-Hydroxy-2,4-pentadienoate => 4-Hydroxy-2-oxopentanoate. 2-Hydroxy-2,4-pentadienoate + H2O <=> 4-Hydroxy-2-oxopentanoate (R02601, EC 4.2.1.80). Catalysed by 2-keto-4-pentenoate hydratase: mhpD1 (COCCU_04400), mhpD2 (COCCU_04905).
- 4-Hydroxy-2-oxopentanoate => Acetaldehyde + Pyruvate. Acetaldehyde + Pyruvate <=> 4-Hydroxy-2-oxopentanoate (R00750, EC 4.1.3.39). Catalysed by 4-hydroxy 2-oxovalerate aldolase: COCCU_04410, COCCU_04895.
- Acetaldehyde <=> Acetyl-CoA. Acetaldehyde + CoA + NAD+ <=> Acetyl-CoA + NADH + H+ (R00228, EC 1.2.1.10). Catalysed by acetaldehyde dehydrogenase: mhpF1 (COCCU_04405), mhpF2 (COCCU_04900).
- 2-Hydroxymuconate <=> gamma-Oxalocrotonate (R03966, EC 5.3.2.6). Catalysed by 4-oxalocrotonate tautomerase: xylH (COCCU_00385).
- gamma-Oxalocrotonate => 2-Hydroxy-2,4-pentadienoate. gamma-Oxalocrotonate <=> 2-Hydroxy-2,4-pentadienoate + CO2 (R02602, EC 4.1.1.77). Catalysed by 2-oxo-3-hexenedioate decarboxylase: amnE (COCCU_04385).
- Benzene-1,2,4-triol => 3-Hydroxy-cis,cis-muconate. Benzene-1,2,4-triol + Oxygen <=> 3-Hydroxy-cis,cis-muconate (R04061, EC 1.13.11.37). Catalysed by hydroxyquinol 1,2-dioxygenase: npcC1 (COCCU_00190).
- 2-Maleylacetate => 3-Oxoadipate. 3-Oxoadipate + NAD+ <=> 2-Maleylacetate + NADH + H+ (R02988, EC 1.3.1.32). Catalysed by maleylacetate reductase: tfdF1 (COCCU_00195), tfdF2 (COCCU_00580).
- 2-Maleylacetate => 3-Oxoadipate. 3-Oxoadipate + NADP+ <=> 2-Maleylacetate + NADPH + H+ (R02989, EC 1.3.1.32). Catalysed by maleylacetate reductase: tfdF1, tfdF2.
- 3,4-Dihydroxybenzoate => 3-Carboxy-cis,cis-muconate. 3,4-Dihydroxybenzoate + Oxygen <=> 3-Carboxy-cis,cis-muconate (R01631, EC 1.13.11.3). Catalysed by protocatechuate 3,4-dioxygenase, alpha subunit: pcaG (COCCU_10730); protocatechuate 3,4-dioxygenase, beta subunit: pcaH (COCCU_10735).
- 3-Carboxy-cis,cis-muconate => 2-Carboxy-2,5-dihydro-5-oxofuran-2-acetate. 2-Carboxy-2,5-dihydro-5-oxofuran-2-acetate <=> 3-Carboxy-cis,cis-muconate (R03307, EC 5.5.1.2). Catalysed by 3-carboxy-cis,cis-muconate cycloisomerase: pcaB (COCCU_10725).
- 2-Carboxy-2,5-dihydro-5-oxofuran-2-acetate <=> 2-Oxo-2,3-dihydrofuran-5-acetate. 2-Carboxy-2,5-dihydro-5-oxofuran-2-acetate <=> 2-Oxo-2,3-dihydrofuran-5-acetate + CO2 (R03470, EC 4.1.1.44). Catalysed by 4-carboxymuconolactone decarboxylase: COCCU_10720.
- 4-Hydroxybenzoate <=> 3,4-Dihydroxybenzoate. 4-Hydroxybenzoate + Oxygen + NADPH + H+ <=> 3,4-Dihydroxybenzoate + NADP+ + H2O (R01298, EC 1.14.13.2). Catalysed by p-hydroxybenzoate 3-monooxygenase: pobA (COCCU_10715).
- Acetoacetyl-CoA => Acetyl-CoA. 2 Acetyl-CoA <=> CoA + Acetoacetyl-CoA (R00238, EC 2.3.1.9). Catalysed by acetyl-CoA C-acetyltransferase: thlA (COCCU_01015), pcaF (COCCU_10690), fadA (COCCU_14415).
- 3-Hydroxybenzoate => 2,5-Dihydroxybenzoate. 3-Hydroxybenzoate + Oxygen + NADH + H+ <=> 2,5-Dihydroxybenzoate + NAD+ + H2O (R02589, EC 1.14.13.24). Catalysed by 3-hydroxybenzoate 6-monooxygenase: COCCU_04360.
- Benzoate => (1R,6S)-1,6-Dihydroxycyclohexa-2,4-diene-1-carboxylate. Benzoate + NADH + H+ + Oxygen <=> (1R,6S)-1,6-Dihydroxycyclohexa-2,4-diene-1-carboxylate + NAD+ (R05621, EC 1.14.12.10). Catalysed by benzoate/toluate 1,2-dioxygenase subunit alpha: cbdA (COCCU_10765); benzoate/toluate 1,2-dioxygenase subunit beta: cbdB1 (COCCU_10770); benzoate/toluate 1,2-dioxygenase reductase component: benC (COCCU_10775).
- (1R,6S)-1,6-Dihydroxycyclohexa-2,4-diene-1-carboxylate => Catechol. (1R,6S)-1,6-Dihydroxycyclohexa-2,4-diene-1-carboxylate + NAD+ <=> Catechol + NADH + CO2 + H+ (R00813, EC 1.3.1.25). Catalysed by dihydroxycyclohexadiene carboxylate dehydrogenase: lvr2 (COCCU_10780).
- Benzoate => (1R,6S)-1,6-Dihydroxycyclohexa-2,4-diene-1-carboxylate. Benzoate + NADPH + H+ + Oxygen <=> (1R,6S)-1,6-Dihydroxycyclohexa-2,4-diene-1-carboxylate + NADP+ (R05622, EC 1.14.12.10). Catalysed by benzoate/toluate 1,2-dioxygenase subunit alpha: cbdA; benzoate/toluate 1,2-dioxygenase subunit beta: cbdB1; benzoate/toluate 1,2-dioxygenase reductase component: benC.

[Modules complete in this genome]
- Benzoate degradation, benzoate => catechol / methylbenzoate => methylcatechol (M00551)
- Catechol ortho-cleavage, catechol => 3-oxoadipate (M00568)
